# Biosynthesis of various antibiotics - Pseudomonas savastanoi pv. phaseolicola 1448A
KEGG pathway psp00998
Organism: Pseudomonas savastanoi pv. phaseolicola 1448A (Prokaryotes > Bacteria > other Gammaproteobacteria > Pseudomonas)
Genes are placed on KEGG's reference pathway by orthology. The organism may not use every step.
Class: Metabolism > Biosynthesis of other secondary metabolites

Reactions
* Anthraniloyl-CoA => 2-Methylquinolin-4-ol. Anthraniloyl-CoA + 2 Malonyl-CoA <=> 2-Methylquinolin-4-ol + 3 CO2 + 3 CoA (R12049, EC 2.3.1.-). Catalysed by acyl carrier protein: PSPPH_0427, PSPPH_0428, acpP1 (PSPPH_1642), PSPPH_3426, acpP2 (PSPPH_5081).
* O-Phospho-L-serine => N-[(2S)-2-Amino-2-carboxyethyl]-L-glutamate. O-Phospho-L-serine + L-Glutamate <=> N-[(2S)-2-Amino-2-carboxyethyl]-L-glutamate + Orthophosphate (R11705, EC 2.5.1.140). Catalysed by N-(2-amino-2-carboxyethyl)-L-glutamate synthase: PSPPH_2416.
